# Carbapenem biosynthesis - Vibrio parahaemolyticus UCM-V493
KEGG pathway vph00332
Organism: Vibrio parahaemolyticus UCM-V493 (Prokaryotes > Bacteria > other Gammaproteobacteria > Vibrio)
The steps and any description are KEGG's general ones. This genome's genes are matched to them by orthology.
Class: Metabolism > Biosynthesis of other secondary metabolites

Reactions
- L-Glutamate => L-Glutamyl 5-phosphate. ATP + L-Glutamate <=> ADP + L-Glutamyl 5-phosphate (R00239, EC 2.7.2.11). Catalysed by glutamate 5-kinase: VPUCM_2546.
- L-Glutamyl 5-phosphate => L-Glutamate 5-semialdehyde. L-Glutamate 5-semialdehyde + Orthophosphate + NADP+ <=> L-Glutamyl 5-phosphate + NADPH + H+ (R03313, EC 1.2.1.41). Catalysed by glutamate-5-semialdehyde dehydrogenase: VPUCM_2545.
